AGORA2 Clostridium cochlearium NCTC13027: Histidine metabolism
Organism: Clostridium cochlearium NCTC13027
5 reactions and 5 genes.

reaction | equation | compartment | EC | gene rule | PMID
Histidase | L-histidine => Ammonium + Urocanate | cytosol | 4.3.1.3 | hutH or hutH | -
Urocanase | H2O + Urocanate => 4-Imidazolone-5-propanoate | cytosol | 4.2.1.49 | CKV72_RS09625 | -
Imidazolonepropionase | 4-Imidazolone-5-propanoate + H2O => N-Formimidoyl-L-glutamate + H+ | cytosol | 3.5.2.7 | hutI | -
formimidoylglutamase | N-Formimidoyl-L-glutamate + H2O + H+ => Formamide + L-glutamate | cytosol | 3.5.3.8 | hutG | -
histidinol-phosphatase | H2O + L-Histidinol phosphate => L-Histidinol + phosphate | cytosol | 3.1.3.15 | CKV72_RS04150 | -

Genes: hutG, hutH, CKV72_RS04150, hutI, CKV72_RS09625